Menaquinone biosynthesis in Polyangium spumosum

Class: Quinol/quinone metabolism. Proteins placed by automatic annotation (unreviewed entries).

Sub-pathway: menaquinol from 1,4-dihydroxy-2-naphthoate
Step 1 of 2: 1,4-dihydroxy-2-naphthoate polyprenyltransferase (EC 2.5.1.74). Genes: menA (GF068_29635, A0A6N7PZY6)
  an all-trans-polyprenyl diphosphate + 1,4-dihydroxy-2-naphthoate + H(+) = a 2-demethylmenaquinol + CO2 + diphosphate [RHEA:26478]
Step 2 of 2: demethylmenaquinone methyltransferase (EC 2.1.1.163). Genes: ubiE (GF068_29620, A0A6N7PX00)
  a 2-demethylmenaquinol + S-adenosyl-L-methionine = a menaquinol + S-adenosyl-L-homocysteine + H(+) [RHEA:42640]

Not placed at a step:
Member: 2-succinyl-5-enolpyruvyl-6-hydroxy-3-cyclohexene-1-carboxylic-acid synthase (EC 2.2.1.9). Genes: menD (GF068_29630, A0A6N7PVX0)
  isochorismate + 2-oxoglutarate + H(+) = 5-enolpyruvoyl-6-hydroxy-2-succinyl-cyclohex-3-ene-1-carboxylate + CO2 [RHEA:25593]
Member: 1,4-dihydroxy-2-naphthoyl-CoA synthase (EC 4.1.3.36). Genes: menB (GF068_06745, A0A6N7PRY2)
  2-succinylbenzoyl-CoA + H(+) = 1,4-dihydroxy-2-naphthoyl-CoA + H2O [RHEA:26562]
